Organism: Leeuwenhoekiella nanhaiensis. Proteins placed by automatic annotation (unreviewed entries).

Sub-pathway: (S)-dihydroorotate from bicarbonate
Step 1 of 3: carbamoyl-phosphate synthase (glutamine-hydrolyzing) (EC 6.3.5.5); glutaminase (EC 3.5.1.2). Genes: carA (CJ305_09280, A0A2G1VRU8)
  hydrogencarbonate + L-glutamine + 2 ATP + H2O = carbamoyl phosphate + L-glutamate + 2 ADP + phosphate + 2 H(+) [RHEA:18633]
  L-glutamine + H2O = L-glutamate + NH4(+) [RHEA:15889]
Step 2 of 3: aspartate carbamoyltransferase (EC 2.1.3.2). Genes: pyrB (CJ305_05355, A0A2G1VUC5)
  carbamoyl phosphate + L-aspartate = N-carbamoyl-L-aspartate + phosphate + H(+) [RHEA:20013]

Sub-pathway: orotate from (S)-dihydroorotate (quinone route)
Step 1 of 1: dihydroorotate dehydrogenase (quinone) (EC 1.3.5.2). Genes: pyrD (CJ305_05140, A0A2G1VU89)
  (S)-dihydroorotate + a quinone = orotate + a quinol [RHEA:30187]

Sub-pathway: UMP from orotate
Step 1 of 2: orotate phosphoribosyltransferase (EC 2.4.2.10). Genes: pyrE (CJ305_03525, A0A2G1VWX8)
  orotidine 5'-phosphate + diphosphate = orotate + 5-phospho-alpha-D-ribose 1-diphosphate [RHEA:10380]
Step 2 of 2: orotidine-5'-phosphate decarboxylase (EC 4.1.1.23). Genes: pyrF (CJ305_03395, A0A2G1VWX2)
  orotidine 5'-phosphate + H(+) = UMP + CO2 [RHEA:11596]

Pathway: UMP biosynthesis via de novo pathway (pyrimidine metabolism) in Leeuwenhoekiella nanhaiensis.
